MapMan bin: Photosynthesis > photophosphorylation > photosystem II > assembly > assembly factor (HCF136)
Species: Selaginella moellendorffii
Database: MapMan bin assignment (PLAZA 5.0)
Identifier: 1.1.1.3.5
Parent bin: Photosynthesis > photophosphorylation > photosystem II > assembly

Genes assigned to this bin (1):
- SMO347G0352
